L-tyrosine biosynthesis in Nocardioides guangzhouensis

Class: Amino-acid biosynthesis. Proteins placed by automatic annotation (unreviewed entries).

Sub-pathway: (4-hydroxyphenyl)pyruvate from prephenate (NAD(+) route)
Step 1 of 1: prephenate dehydrogenase (EC 1.3.1.12). Genes: EKO23_10245 (A0A4Q4ZFF0)
  prephenate + NAD(+) = 3-(4-hydroxyphenyl)pyruvate + CO2 + NADH [RHEA:13869]
